Carbohydrate-active enzymes of one genome, by CAZy family (locus or protein name [GenBank protein]).
Glycoside Hydrolases (GH) in 47 proteins; GlycosylTransferases (GT) in 26 proteins; Carbohydrate Esterases (CE) in 5 proteins; Carbohydrate-Binding Modules (CBM) in 10 proteins

GH1
  LG280_07550 (BglA) [XKG90350.1]
  LG280_12860 [XKG93239.1]
  LG280_14330 (AscB) [XKG91618.1]
  LG280_14285 [XKG91610.1]
  LG280_03240 (AscB) [XKG92340.1]
  LG280_12890 [XKG91350.1]
GH3
  LG280_14855 [XKG91717.1]
  LG280_01940 [XKG92096.1]
GH4
  LG280_02885 [XKG92272.1]
  LG280_01365 [XKG91984.1]
GH13
  LG280_04210 (TreC) [XKG92527.1]
  LG280_02095 [XKG93172.1]
  LG280_12330 [XKG91253.1]
  LG280_11120 [XKG91040.1]
  LG280_14010 [XKG91555.1]
  LG280_01925 (AmyS) [XKG93170.1]
  LG280_14550 [XKG91659.1]
  LG280_06000 [XKG92867.1]
  LG280_03035 [XKG92302.1]
GH16+CBM4+CBM4+CBM4
  LG280_14815 [XKG91709.1]
GH23
  LG280_15380 [XKG93264.1]
GH31
  LG280_01545 [XKG92018.1]
GH32
  LG280_07835 [XKG90406.1]
GH42
  LG280_02990 [XKG92293.1]
GH43
  LG280_02805 [XKG92259.1]
  LG280_02760 [XKG92250.1]
  LG280_02765 [XKG92251.1]
  LG280_02810 [XKG92260.1]
GH51
  LG280_02785 [XKG92255.1]
GH57+GT4
  LG280_06045 (fragment) [XKG92875.1]
GH65
  LG280_11095 [XKG91035.1]
GH73
  LG280_06370 [XKG92935.1]
  LG280_12130 [XKG91217.1]
GH170
  LG280_01995 [XKG92107.1]
GH171
  LG280_03740 [XKG93188.1]
GHnc
  LG280_02325 [XKG92169.1]
  LG280_03265 [XKG92345.1]
  LG280_12930 [XKG91358.1]
  LG280_01280 [XKG91969.1]
  LG280_15535 [XKG93361.1]
  LG280_03000 [XKG92295.1]
  LG280_07105 [XKG93076.1]
GT2
  LG280_07020 [XKG93060.1]
  LG280_03295 [XKG92351.1]
  LG280_03635 [XKG92416.1]
  LG280_05095 [XKG92693.1]
  LG280_03255 [XKG92343.1]
  LG280_03110 [XKG92316.1]
  LG280_03350 (PgaC) [XKG92361.1]
  LG280_11175 [XKG91051.1]
GT4
  LG280_03120 [XKG92318.1]
  LG280_01300 (PelF) [XKG91973.1]
  LG280_04650 [XKG92609.1]
  LG280_04645 [XKG93195.1]
  LG280_03300 [XKG92352.1]
  LG280_08565 (BshA) [XKG90548.1]
  LG280_03090 [XKG92312.1]
GT4+GT4
  LG280_03650 [XKG92419.1]
GT5
  LG280_11465 (GlgA) [XKG91106.1]
GT28
  LG280_09450 (MurG) [XKG90724.1]
GT35
  LG280_11460 [XKG91105.1]
GT51
  LG280_11480 [XKG91109.1]
  LG280_08490 [XKG90533.1]
  LG280_05370 [XKG92744.1]
GT119
  LG280_09870 [XKG90807.1]
  LG280_09615 [XKG90756.1]
GT134
  LG280_03115 [XKG92317.1]
CE4
  LG280_03340 [XKG92359.1]
  LG280_03250 [XKG92342.1]
CE4+CBM50+CBM50+CBM50
  LG280_14110 [XKG91575.1]
CE9
  LG280_12475 (NagA) [XKG91282.1]
CE14
  LG280_08570 (Bshb1) [XKG90549.1]
CBM34+GH13
  LG280_11140 [XKG91044.1]
CBM41+CBM41+CBM48+GH13
  LG280_03805 (PulA) [XKG92449.1]
CBM41+GH13
  LG280_00060 [XKG91770.1]
CBM48+GH13
  LG280_13550 (PulA) [XKG91463.1]
  LG280_05240 (PulA) [XKG92720.1]
CBM50
  LG280_03385 [XKG92368.1]
CBM50+CBM50
  LG280_07505 [XKG93153.1]

Name of this entry: Exiguobacterium aurantiacum ADH2-127.